A KEGG organism pathway
Organism: Solanum verrucosum (Eukaryotes > Plants > Eudicots > Nightshade family)
The steps and any description are KEGG's general ones. This genome's genes are matched to them by orthology.
Only part of this genome's gene assignments is listed here.

Reactions
  3,4-Dihydroxy-L-phenylalanine => Dopamine. 3,4-Dihydroxy-L-phenylalanine <=> Dopamine + CO2 (R02080, EC 4.1.1.28). Catalysed by aromatic-L-amino-acid/L-tryptophan decarboxylase: 125817446.

Name of this pathway: Betalain biosynthesis - Solanum verrucosum
KEGG pathway sver00965
Class: Metabolism > Biosynthesis of other secondary metabolites
